Protoporphyrin-IX biosynthesis in Terribacillus halophilus

Class: Porphyrin-containing compound metabolism. Proteins placed by automatic annotation (unreviewed entries).

Sub-pathway: 5-aminolevulinate from L-glutamyl-tRNA(Glu)
Step 1 of 2: glutamyl-tRNA reductase (EC 1.2.1.70). Genes: hemA (SAMN05421663_10741, A0A1G6SB75)
  (S)-4-amino-5-oxopentanoate + tRNA(Glu) + NADP(+) = L-glutamyl-tRNA(Glu) + NADPH + H(+) [RHEA:12344]
Step 2 of 2: glutamate-1-semialdehyde 2,1-aminomutase (EC 5.4.3.8). Genes: hemL (SAMN05421663_10746, A0A1G6SAY8), hemL (SAMN05421663_1099, A0A1G6TQ32)
  (S)-4-amino-5-oxopentanoate = 5-aminolevulinate [RHEA:14265]

Sub-pathway: coproporphyrinogen-III from 5-aminolevulinate
Step 1 of 4: porphobilinogen synthase (EC 4.2.1.24). Genes: SAMN05421663_10745 (A0A1G6SBK8)
  2 5-aminolevulinate = porphobilinogen + 2 H2O + H(+) [RHEA:24064]
Step 3 of 4: uroporphyrinogen-III synthase (EC 4.2.1.75). Genes: SAMN05421663_10744 (A0A1G6SBG3)
  hydroxymethylbilane = uroporphyrinogen III + H2O [RHEA:18965]
Step 4 of 4: uroporphyrinogen decarboxylase (EC 4.1.1.37). Genes: hemE (SAMN05421663_10473, A0A1G6PBZ5)
  uroporphyrinogen III + 4 H(+) = coproporphyrinogen III + 4 CO2 [RHEA:19865]
